Sulfur metabolism - Flaviramulus sp. BrNp1-15
KEGG pathway sabu00920
Organism: Flaviramulus sp. BrNp1-15 (Prokaryotes > Bacteria > Bacteroidota > Flaviramulus)
Projected from a reference pathway through KEGG orthologs, so not all of it need apply to this organism.
Class: Metabolism > Energy metabolism

Assimilatory sulfate reduction, sulfate => H2S (module M00176, partly present)
1. Sulfate <=> Adenylyl sulfate. ATP + Sulfate <=> Diphosphate + Adenylyl sulfate (R00529, EC 2.7.7.4). Catalysed by sulfate adenylyltransferase subunit 1: MBM09_15405; sulfate adenylyltransferase subunit 2: cysD (MBM09_15410).
2. Adenylyl sulfate => 3'-Phosphoadenylyl sulfate. Reaction R00509. No gene is listed for this step.
3. 3'-Phosphoadenylyl sulfate => Sulfite. Thioredoxin + 3'-Phosphoadenylyl sulfate <=> Thioredoxin disulfide + Sulfite + Adenosine 3',5'-bisphosphate (R02021, EC 1.8.4.8). Catalysed by phosphoadenosine phosphosulfate reductase: MBM09_15415.
4. Sulfite <=> Hydrogen sulfide. Hydrogen sulfide + 6 Oxidized ferredoxin + 3 H2O <=> Sulfite + 6 Reduced ferredoxin + 6 H+ (R00859, EC 1.8.7.1). Catalysed by sulfite reductase (ferredoxin): MBM09_15400.

Further reactions
* L-Serine => O-Acetyl-L-serine. L-Serine + Acetyl-CoA <=> O-Acetyl-L-serine + CoA (R00586, EC 2.3.1.30). Catalysed by serine O-acetyltransferase: MBM09_15380.
* 3'-Phosphoadenylyl sulfate => Adenylyl sulfate. 3'-Phosphoadenylyl sulfate + H2O <=> Adenylyl sulfate + Orthophosphate (R00508, EC 3.1.3.7). Catalysed by bifunctional oligoribonuclease and PAP phosphatase NrnA: MBM09_04780.
* O-Succinyl-L-homoserine + Hydrogen sulfide => Succinate + L-Homocysteine. O-Succinyl-L-homoserine + Hydrogen sulfide <=> L-Homocysteine + Succinate (R01288, EC 2.5.1.-). Catalysed by O-succinylhomoserine sulfhydrylase: MBM09_15435.
* Hydrogen sulfide => Polysulfide. n Hydrogen sulfide + n Quinone <=> Polysulfide + n Hydroquinone (R10152, EC 1.8.5.4). Catalysed by sulfide:quinone oxidoreductase: MBM09_07950, MBM09_08180.
* Methanethiol => Dimethyl sulfide. S-Adenosyl-L-methionine + Methanethiol <=> S-Adenosyl-L-homocysteine + Dimethyl sulfide (R11546, EC 2.1.1.334). Catalysed by methanethiol S-methyltransferase: MBM09_11355.
* Thiosulfate => Sulfite. Thiosulfate + Cyanide ion <=> Sulfite + Thiocyanate (R01931, EC 2.8.1.1). Catalysed by thiosulfate/3-mercaptopyruvate sulfurtransferase: MBM09_10745.
* Thiosulfate <=> Hydrogen sulfide + Sulfite. Thiosulfate + Menaquinol <=> Sulfite + Hydrogen sulfide + Menaquinone (R10149, EC 1.8.5.5). Catalysed by thiosulfate reductase / polysulfide reductase chain A: MBM09_11180.
